superpathway of ergosterol biosynthesis I in Penicillium steckii
Subsystem of Psteckii (Penicillium-GEMs), a genome-scale metabolic model of Penicillium steckii. It holds 16 reactions and 18 genes.
The model file names no subsystems; reactions are grouped by the subsystem or pathway that their identifiers have in BiGG, VMH, KEGG or MetaCyc, so a group may be only a fragment of its pathway.

1. no name ENZRXN3O-190
   zymosterol + S-adenosyl-L-methionine => fecosterol + H+ + S-adenosyl-L-homocysteine  (CCO-CYTOSOL)
   Genes: PENSP13T00000006404

2. no name ENZRXN3O-207
   fecosterol => episterol  (CCO-CYTOSOL)
   Genes: PENSP13T00000005088

3. no name ENZRXN-21128
   episterol + oxygen + 2 H+ + 2 a ferrocytochrome b5 => ergosta-5,7,24(28)-trien-3beta-ol + 2 H2O + 2 a ferricytochrome b5  (CCO-CYTOSOL)
   Genes: PENSP13T00000000111

4. 4-methylsterol monooxygenase
   2 H+ + 3 NAD(P)H + 3 oxygen + 4alpha-methyl-zymosterol => 3 NAD(P)+ + 4alpha-carboxy-5alpha-cholesta-8,24-dien-3beta-ol + 4 H2O  (CCO-CYTOSOL)
   Genes: PENSP13T00000005026 or PENSP13T00000006810

5. no name ENZRXN-5501
   ergosta-5,7,22,24(28)-tetraen-3-beta-ol + NADPH + H+ => ergosterol + NADP+  (CCO-CYTOSOL)
   Genes: PENSP13T00000001705 or PENSP13T00000005094

6. no name ENZRXN-22680
   2 (2E,6E)-farnesyl diphosphate + H+ + NAD(P)H => 2 diphosphate + squalene + NAD(P)+  (CCO-CYTOSOL)
   Genes: PENSP13T00000008106

7. no name ENZRXN-14320
   squalene + a reduced [NADPH-hemoprotein reductase] + oxygen => H2O + an oxidized [NADPH-hemoprotein reductase] + (3S)-2,3-epoxy-2,3-dihydrosqualene  (CCO-CYTOSOL)
   Genes: PENSP13T00000006580

8. no name ENZRXN3O-1213
   (3S)-2,3-epoxy-2,3-dihydrosqualene <=> lanosterol  (CCO-CYTOSOL)
   Genes: PENSP13T00000006527

9. no name ENZRXN-15572
   2 H+ + lanosterol + 3 oxygen + 3 NADPH => 3 NADP+ + 4 H2O + formate + 4,4-dimethyl-cholesta-8,12,24-trienol  (CCO-CYTOSOL)
   Genes: PENSP13T00000006090 or PENSP13T00000007827

10. 14-demethyllanosterol Delta14 reductase
   H+ + NADPH + 4,4-dimethyl-cholesta-8,12,24-trienol => 4,4-dimethylzymosterol + NADP+  (CCO-CYTOSOL)
   Genes: PENSP13T00000000481

11. 4,4-dimethylzymosterol 4-monooxygenase
   3 NAD(P)H + 4,4-dimethylzymosterol + 2 H+ + 3 oxygen => 3 NAD(P)+ + 4alpha-carboxy-4beta-methyl-5alpha-cholesta-8,24-dien-3beta-ol + 4 H2O  (CCO-CYTOSOL)
   Genes: PENSP13T00000005026 or PENSP13T00000006810

12. no name ENZRXN-23227
   acetoacetyl-CoA + H2O + acetyl-CoA => H+ + (S)-3-hydroxy-3-methylglutaryl-CoA + CoA  (CCO-CYTOSOL)
   Genes: PENSP13T00000001310

13. no name ENZRXN66-1024
   2 NADPH + (S)-3-hydroxy-3-methylglutaryl-CoA + 2 H+ => 2 NADP+ + (R)-mevalonate + CoA  (CCO-CYTOSOL)
   Genes: PENSP13T00000003250

14. no name ENZRXN-12487
   (R)-mevalonate + ATP => H+ + (R)-mevalonate 5-phosphate + ADP  (CCO-CYTOSOL)
   Genes: PENSP13T00000004349

15. no name ENZRXN-12486
   (R)-mevalonate 5-phosphate + ATP => (R)-mevalonate diphosphate + ADP  (CCO-CYTOSOL)
   Genes: PENSP13T00000003596

16. no name ENZRXN-951
   (R)-mevalonate diphosphate + ATP => isopentenyl diphosphate + ADP + phosphate + CO2  (CCO-CYTOSOL)
   Genes: PENSP13T00000005856